Nucleotide metabolism > purines > salvage pathway > adenosine kinase
Punica granatum, MapMan bin assignment (PLAZA 5.0)

Identifier: 6.1.3.3
Parent bin: Nucleotide metabolism > purines > salvage pathway

Genes assigned to this bin (1):
- PGR142G2989
